Organism: Eutypa lata UCREL1. Proteins placed by automatic annotation (unreviewed entries).

Other members. Genes: UCREL1_11213 (M7T5D7)

Pathway: L-alanine degradation via transaminase pathway (amino-acid degradation) in Eutypa lata UCREL1.
